Wnt signaling, NetPath
Canis familiaris pathway, WikiPathways WP363
This pathway was inferred from Homo sapiens pathway WP363.gpml (WP363_r138524) with a 94.0% conversion rate.
Classified as: Wnt signaling, canonical pathway; Wnt signaling pathway

WNT signal, through the canonical pathway, controls cell fate determination and through the non-canonical pathway controls cell movement and tissue polarity. The name "wnt" is a fusion of two terms, wg derived from the Drosophila gene wingless (wg) and int derived from the proto-oncogene integration-1, which is the mammalian homolog of wg. ß-catenin is the key regulated effector of Wnt, involved in canonical signaling . Free ß-catenin is bound by a multiprotein "destruction complex". The ß-catenin destruction complex is comprised of ß-catenin, scaffold proteins (APC, AXIN) and serine/threonine kinases that phosphorylate ß-catenin casein kinase 1 (CSNK1A1, CSNK1D, CSNK1E, CSNK1G1) and GSK3B. The sequential phosphorylation of ß-catenin by casein kinase 1 and GSK3 is recognised by an SCF-class E3-ubiquitin ligase, which targets it for polyubiquitination and proteosomal destruction. Canonical WNT signals are transduced through a two-part receptor, a seven-transmembrane Frizzled (FZD) and low density lipoprotein receptor-related protein 5/6 (LRP5/LRP6) to a ß-catenin (CTNNB1) signaling cascade. On recruitment of deshevelled (DVL1) to FZD and AXIN to LRP6, ß-catenin destruction complex disassembles leading to its stabilization and nuclear accumulation. Nuclear ß-catenin binds to T-cell factor/lymphoid enhancer factor (TCF/LEF) family of transcription factors and Legless family docking protein, BCL9. These activate the transcription of Wnt target genes CCND1, MYC. Non-canonical WNT signaling diverges downstream after being transduced through FZD family receptors and co-receptors, ROR2 and RYK. This pathway does not involve ß-catenin-mediated gene expression. Small G proteins such as RAC1, RHOA and downstream effectors of RAC including JNK are DVL-dependant effector molecules of the non-canonical pathway. These have been implicated in cytoskeletal rearrangement, dendrite growth and control of cell polarity and orientation. Nemo-like kinase (NLK) and nuclear factor of activated T cells (NFAT) are Ca2+-dependant effectors of the non-canonical pathway. NLK inhibits canonical pathway by phosphorylation of TCF/LEF family transcription factors. NFAT transcription factor is implicated in convergent extension during early embryogenesis and carcinogenic metastasis.
  
Please access this pathway at NetSlim database.

If you use this pathway, please cite the following paper:
Kandasamy, K., Mohan, S. S., Raju, R., Keerthikumar, S., Kumar, G. S. S., Venugopal, A. K., Telikicherla, D., Navarro, J. D., Mathivanan, S., Pecquet, C., Gollapudi, S. K., Tattikota, S. G., Mohan, S., Padhukasahasram, H., Subbannayya, Y., Goel, R., Jacob, H. K. C., Zhong, J., Sekhar, R., Nanjappa, V., Balakrishnan, L., Subbaiah, R., Ramachandra, Y. L., Rahiman, B. A., Prasad, T. S. K., Lin, J., Houtman, J. C. D., Desiderio, S., Renauld, J., Constantinescu, S. N., Ohara, O., Hirano, T., Kubo, M., Singh, S., Khatri, P., Draghici, S., Bader, G. D., Sander, C., Leonard, W. J. and Pandey, A. (2010). NetPath: A public resource of curated signal transduction pathways.  Genome Biology . 11:R3.

This pathway is part the CPTAC Assay Portal.

Interactions:
- LRP6 -> DVL1 {P} (dashed line; The dynamic polymerization of Dvl correlates with its ability to activate Wnt/β-catenin signaling. Dvl is recruited by Fz via its PDZ domain and oligomerizes via its DIX domain at the plasma membrane)
- DVL1 {P} -> GCKR
- DVL1 {P} -> FRAT1 (FRAT1 interacts with DVL1 and stabilizes beta-catenin in COS-7 cells.)
- GCKR -> AKT1
- GCKR -> GSK3B (with AKT1)
- GSK3B -> LRP6 (Wnt stimulates the phosphorylation of LRP6 by GSK3A/B at Ser 1490, Ser 1590, Ser 1607, Thr 1530 and Thr 1572)
- GSK3B -> TSC1
- TSC1 -> TSC2 (On WNT stimulation, phosphorylation of TSC1 by GSK3 affects TSC1-TSC2 interaction in HEK 293T cells and in vitro.)
- TSC2 -| MTOR (Wnt inhibits GSK3-mediated phosphorylation of TSC2, a tumor suppressor which negatively regulates mTOR,thereby activating mTOR-mediated translational regulation in tumorigenesis.)
- FRAT1 -> AXIN1
- AXIN1 -> LRP6 (On WNT1 stimulation LRP6 interacts with AXIN1 in Human HEK293 cells.)
- AXIN1 -> DVL2
- DVL2 -> ARRB2
- DVL2 -> TSC1 (On WNT stimulation, DVL2 interacts with TSC1 in HEK293T cells.)
- ROR2 -> PI4K2A (dashed line)
- (DVL1 {P}, DVL1) -| (AXIN1, APC, GSK3A {P}, GSK3B)
- (AXIN1, APC, GSK3A {P}, GSK3B) -> CTNNB1 (Interaction between GSK3B and CTNNB1_APC.; GSK-3 beta forms a complex with AXIN and beta-catenin and can block signaling induced by WNT)
- CTNNB1 -> CTNNB1 (dashed line; On stimulation with WNT3A, CTNNB1 translocates from cytosol to nucleus in Mouse C3H10T1/2, Human HEK293,Human mesenchymal stem cells, Human preosteoblasts and Human primary myeloma cells, rat oval cell line WB-F344, rat heart cell line H9C2,Human osteoblasts and Mouse NIH3T3 cells.)
- DVL1 -> PI4K2A
- DVL1 -> RAC1 (On WNT1 stimulation, DVL1 interacts with RAC in HEK293T cells)
- (CSNK1E, CSNK1A1, CSNK1D, CSNK1G1) -> LRP6
- (CSNK1E, CSNK1A1, CSNK1D, CSNK1G1) -> (AXIN1, APC, GSK3A {P}, GSK3B)
- PIP5K1B -> PIP2 (dashed line; Dvl can stimulate the formation of PIP2 by sequential actions of PI4K2A and PIP5K1B. Both PDZ and DEP domains could interact with PI4K2A, whereas the DIX domain binds to and activates PIP5K1B. The three proteins form a ternary complex upon WNT3A stimulation. The resultant PIP2 is required for WNT3A-induced clustering and phosphorylation of LRP6 in HEK 293T cells.)
- PIP2 -> Ca (dashed line)
- MAPK1 -> DVL3 (Wnt1 induces the phosphorylation of DVL3 by PAR-1 beta in CHO cells)
- DVL3 -> (AXIN1, APC, GSK3A {P}, GSK3B) (On WNT3A stimulation, DVL3 interacts with AXIN1 in NIH-3T3 cells.)
- RHOA -> MAPK8 {P} (dashed line)
- release -> MAP3K7 (dashed line)
- MAP3K7 -> MAP3K7
- MAP3K7 -> MAP3K7 {P} (dashed line; On WNT1 stimulation, MAP3K7 translocates from cytoplasm to nucleus in CV-1 cells.)
- MAP3K7 {P} -> NLK
- NLK -> NLK
- NLK -| CTNNB1
- PRKCA -> DVL2 (On WNT stimualtion, PKC alpha phosphorylates DVL-2 in HEK293 cells.; On WNT stimualtion, PKC beta phosphorylates DVL-2 in HEK293 cells.; On WNT stimualtion, PKC gamma phosphorylates DVL-2 in HEK293 cells.)
- LEF1 drives transcription or translation of TEK RNA (this step -> CCND1 RNA (transcription/translation); this step -> MYC RNA (transcription/translation); this step -> AXIN2 RNA (transcription/translation))

Also drawn, without a connecting line: LRP5; PPARG

Genes and proteins (51): DVL3, AKT1, FRAT1, LRP6, MAPK1, GJA1, CSNK1E, AXIN1, ARRB2, TCF3, CSNK1A1, GCKR, DVL1, RHOA, CSNK1D, CSNK1G1, LEF1, CTBP1, MYC, CTNNB1, CCND1, TEK, AXIN2, PI4K2A, APC, BCL9, CDK6, PRKCA, RYK, GSK3A, TSC1, MAP3K7, LRP5, RAC1, PIP5K1B, PPARG, PRKCB, DVL2, TCF7L2, PRKCG, NFATC2, MTOR, ROR1, SOX1, TCF4, GSK3B, ROR2, MAPK9, MAPK8, TSC2, NLK

Diagram labels: Legend; Protein; mRNA; Enzyme complex; Protein-protein interaction; Leads to through unknown mechanism; Positive regulation of gene expression; Negative regulation of gene expression; Auto catalysis; Acetylation; Deacetylation; Phosphorylation; Dephosphorylation; Sumoylation; Desumoylation; Ubiquitination; Deubiquitination; Methylation; Destruction complex; Demethylation; Palmitoylation; Proteolytic cleavage; Inhibition; Transport; Induced catalysis; Translocation; Plasma membrane; Cytoplasm; Extracellular; Endosome; Endoplasmic reticulum; Golgi apparatus; Mitochondrion; Nucleus
References:
- Kandasamy K et al. . PMID 20067622